Cysteine and methionine metabolism - Bacteroides stercoris
KEGG pathway bste00270
Organism: Bacteroides stercoris (Prokaryotes > Bacteria > Bacteroidota > Bacteroides)
The steps and any description are KEGG's general ones. This genome's genes are matched to them by orthology.
Class: Metabolism > Amino acid metabolism

Cysteine and methionine are sulfur-containing amino acids. Cysteine is synthesized from serine through different pathways in different organism groups. In bacteria and plants, cysteine is converted from serine (via acetylserine) by transfer of hydrogen sulfide. In animals, methionine-derived homocysteine is used as sulfur source and its condensation product with serine (cystathionine) is converted to cysteine. Cysteine is metabolized to pyruvate in multiple routes. Methionine is an essential amino acid, which animals cannot synthesize. In bacteria and plants, methionine is synthesized from aspartate. S-Adenosylmethionine (SAM), synthesized from methionine and ATP, is a methyl group donor in many important transfer reactions including DNA methylation for regulation of gene expression. SAM may also be used to regenerate methionine in the methionine salvage pathway.

## Cysteine biosynthesis, serine => cysteine (module M00021, complete in this genome)
(1) L-Serine <=> O-Acetyl-L-serine. L-Serine + Acetyl-CoA <=> O-Acetyl-L-serine + CoA (R00586, EC 2.3.1.30). Catalysed by serine O-acetyltransferase: K6V31_02420, K6V31_10465, K6V31_12810.
(2) O-Acetyl-L-serine + Hydrogen sulfide => L-Cysteine. O-Acetyl-L-serine + Hydrogen sulfide <=> L-Cysteine + Acetate (R00897, EC 2.5.1.47). Catalysed by cysteine synthase: cysK (K6V31_06450), cysK (K6V31_10460).

## Methionine biosynthesis, aspartate => homoserine => methionine (module M00017, partly present)
(1) L-Aspartate => 4-Phospho-L-aspartate. ATP + L-Aspartate <=> ADP + 4-Phospho-L-aspartate (R00480, EC 2.7.2.4). Catalysed by aspartate kinase: K6V31_04705, K6V31_12530; bifunctional aspartokinase / homoserine dehydrogenase 1: thrA (K6V31_08905).
(2) 4-Phospho-L-aspartate => L-Aspartate 4-semialdehyde. L-Aspartate 4-semialdehyde + Orthophosphate + NADP+ <=> 4-Phospho-L-aspartate + NADPH + H+ (R02291, EC 1.2.1.11). Catalysed by aspartate-semialdehyde dehydrogenase: K6V31_11885.
(3) L-Aspartate 4-semialdehyde <=> L-Homoserine. L-Homoserine + NAD+ <=> L-Aspartate 4-semialdehyde + NADH + H+ (R01773, EC 1.1.1.3). Catalysed by bifunctional aspartokinase / homoserine dehydrogenase 1: thrA. Alternatively: L-Homoserine + NADP+ <=> L-Aspartate 4-semialdehyde + NADPH + H+ (R01775, EC 1.1.1.3). Catalysed by bifunctional aspartokinase / homoserine dehydrogenase 1: thrA.
(4) L-Homoserine <=> O-Succinyl-L-homoserine. Succinyl-CoA + L-Homoserine <=> CoA + O-Succinyl-L-homoserine (R01777, EC 2.3.1.46). Catalysed by homoserine O-succinyltransferase/O-acetyltransferase: metA (K6V31_08950).
(5) O-Succinyl-L-homoserine => L-Cystathionine. Reaction R03260. No gene is listed for this step.
(6) From the product of step 3: L-Homoserine => O-Phospho-L-homoserine. Reaction R01771. No gene is listed for this step.
(7) O-Phospho-L-homoserine => L-Cystathionine. Reaction R13363. No gene is listed for this step.
(8) L-Cystathionine => L-Homocysteine. L-Cystathionine + H2O <=> L-Homocysteine + Ammonia + Pyruvate (R01286, EC 4.4.1.13). Catalysed by cysteine-S-conjugate beta-lyase: K6V31_14380.
(9) L-Homocysteine => L-Methionine. 5-Methyltetrahydrofolate + L-Homocysteine <=> Tetrahydrofolate + L-Methionine (R00946, EC 2.1.1.13). Catalysed by 5-methyltetrahydrofolate--homocysteine methyltransferase: metH (K6V31_15995).

## Cysteine biosynthesis, methionine => cysteine (module M00609, partly present)
(1) L-Methionine => S-Adenosyl-L-methionine. Orthophosphate + Diphosphate + S-Adenosyl-L-methionine <=> ATP + L-Methionine + H2O (R00177, EC 2.5.1.6). Catalysed by S-adenosylmethionine synthetase: metK (K6V31_10610).
(2) S-Adenosyl-L-methionine => S-Adenosyl-L-homocysteine. Reaction R10404. No gene is listed for this step.
(3) S-Adenosyl-L-homocysteine => S-Ribosyl-L-homocysteine. S-Adenosyl-L-homocysteine + H2O <=> S-Ribosyl-L-homocysteine + Adenine (R00194, EC 3.2.2.9). Catalysed by adenosylhomocysteine nucleosidase: K6V31_06150, K6V31_10090.
(4) S-Ribosyl-L-homocysteine => L-Homocysteine. S-Ribosyl-L-homocysteine <=> (S)-4,5-Dihydroxypentane-2,3-dione + L-Homocysteine (R01291, EC 4.4.1.21). Catalysed by S-ribosylhomocysteine lyase: K6V31_10085.
(5) L-Homocysteine => L-Cystathionine. Reaction R10305. No gene is listed for this step.
(6) L-Cystathionine <=> L-Cysteine. Reaction R01001. No gene is listed for this step.

## Further reactions
5'-Methylthioadenosine => 5-Methylthio-D-ribose. 5'-Methylthioadenosine + H2O <=> Adenine + 5-Methylthio-D-ribose (R01401, EC 3.2.2.9). Catalysed by adenosylhomocysteine nucleosidase: K6V31_06150, K6V31_10090.
5'-Methylthioadenosine => S-Methyl-5-thio-D-ribose 1-phosphate. 5'-Methylthioadenosine + Orthophosphate <=> Adenine + S-Methyl-5-thio-D-ribose 1-phosphate (R01402, EC 2.4.2.28). Catalysed by purine-nucleoside/S-methyl-5'-thioadenosine phosphorylase / adenosine deaminase: pgeF (K6V31_14505).
Methanethiol => L-Methionine. O-Acetyl-L-homoserine + Methanethiol <=> L-Methionine + Acetate (R00651, EC 2.5.1.49). Catalysed by O-acetylhomoserine (thiol)-lyase: K6V31_06975, K6V31_15920.
L-Homoserine => O-Acetyl-L-homoserine. Acetyl-CoA + L-Homoserine <=> CoA + O-Acetyl-L-homoserine (R01776, EC 2.3.1.31). Catalysed by homoserine O-succinyltransferase/O-acetyltransferase: metA.
O-Acetyl-L-homoserine => L-Homocysteine. O-Acetyl-L-homoserine + Hydrogen sulfide <=> L-Homocysteine + Acetate (R01287, EC 2.5.1.49). Catalysed by O-acetylhomoserine (thiol)-lyase: K6V31_06975, K6V31_15920.
O-Acetyl-L-homoserine => L-Homocysteine. O-Acetyl-L-homoserine + Thiosulfate + Thioredoxin + H+ <=> L-Homocysteine + Sulfite + Thioredoxin disulfide + Acetate (R02026). Catalysed by O-acetylhomoserine (thiol)-lyase: K6V31_06975, K6V31_15920.
2-Oxobutanoate <=> (S)-2-Aminobutanoate. (S)-2-Aminobutanoate + 2-Oxoglutarate <=> 2-Oxobutanoate + L-Glutamate (R10991, EC 2.6.1.42). Catalysed by branched-chain amino acid aminotransferase: K6V31_13885.
L-Cysteine <=> Pyruvate. L-Cysteine + H2O <=> Hydrogen sulfide + Pyruvate + Ammonia (R00782, EC 4.4.1.13). Catalysed by cysteine-S-conjugate beta-lyase: K6V31_14380.
3-Sulfino-L-alanine <=> L-Alanine + Sulfur dioxide (R00863, EC 4.1.1.12). Catalysed by aspartate 4-decarboxylase: aspD (K6V31_16075).
3-Sulfino-L-alanine => 3-Sulfinylpyruvate. 3-Sulfino-L-alanine + 2-Oxoglutarate <=> 3-Sulfinylpyruvate + L-Glutamate (R02619, EC 2.6.1.1). Catalysed by aspartate aminotransferase: K6V31_03970, K6V31_12640.
L-Cysteine <=> Mercaptopyruvate. L-Cysteine + 2-Oxoglutarate <=> Mercaptopyruvate + Glutamate (R00896, EC 2.6.1.1). Catalysed by aspartate aminotransferase: K6V31_03970, K6V31_12640.
L-Cysteate <=> 3-Sulfopyruvate. L-Cysteate + 2-Oxoglutarate <=> 3-Sulfopyruvate + L-Glutamate (R02433, EC 2.6.1.1). Catalysed by aspartate aminotransferase: K6V31_03970, K6V31_12640.
L-Cystine => Thiocysteine. L-Cystine + H2O <=> Pyruvate + Ammonia + Thiocysteine (R02408, EC 4.4.1.13). Catalysed by cysteine-S-conjugate beta-lyase: K6V31_14380.
L-Serine => Dehydroalanine. L-Serine <=> Dehydroalanine + H2O (R00590, EC 4.3.1.17). Catalysed by L-serine dehydratase: K6V31_05465.
O-Phospho-L-serine <=> 3-Phosphonooxypyruvate. O-Phospho-L-serine + 2-Oxoglutarate <=> 3-Phosphonooxypyruvate + L-Glutamate (R04173, EC 2.6.1.52). Catalysed by phosphoserine aminotransferase: serC (K6V31_01615).
3-Phosphonooxypyruvate <=> 3-Phospho-D-glycerate. 3-Phospho-D-glycerate + NAD+ <=> 3-Phosphonooxypyruvate + NADH + H+ (R01513, EC 1.1.1.95). Catalysed by D-3-phosphoglycerate dehydrogenase / 2-oxoglutarate reductase: K6V31_01620.
O-Phospho-L-serine => L-Cysteine. O-Phospho-L-serine + Hydrogen sulfide <=> L-Cysteine + Orthophosphate (R07274, EC 2.5.1.47). Catalysed by cysteine synthase: cysK.
L-Methionine S-oxide => L-Methionine. L-Methionine + Thioredoxin disulfide + H2O <=> L-Methionine S-oxide + Thioredoxin (R02025, EC 1.8.4.14). Catalysed by L-methionine (R)-S-oxide reductase: K6V31_14555.
(2R)-3-Sulfolactate <=> 3-Sulfopyruvate. (2R)-3-Sulfolactate + NAD+ <=> 3-Sulfopyruvate + NADH + H+ (R07136, EC 1.1.1.37). Catalysed by malate dehydrogenase: K6V31_12380, mdh (K6V31_14085).

## Compounds on the reference map, across all species
S-Adenosyl-L-methionine; S-Adenosyl-L-homocysteine; Pyruvate; L-Alanine; L-Aspartate; Glutathione; Sulfate; L-Serine; L-Methionine; Sulfite; L-Cysteine; 2-Oxobutanoate; L-Homocysteine; 5'-Methylthioadenosine; 3-Phospho-D-glycerate; L-Homoserine; Hydrogen sulfide; Methanethiol; L-Aspartate 4-semialdehyde; L-Cystine; L-Cysteate; 3-Sulfino-L-alanine; D-Cysteine; Mercaptopyruvate; O-Acetyl-L-serine; O-Phospho-L-serine; O-Acetyl-L-homoserine; O-Phospho-L-homoserine; O-Succinyl-L-homoserine; S-Adenosylmethioninamine; 4-Methylthio-2-oxobutanoic acid; 1-Aminocyclopropane-1-carboxylate; L-Homocystine; Thiocysteine; Dehydroalanine; L-Cystathionine; (S)-2-Aminobutanoate; L-Methionine S-oxide; 4-Phospho-L-aspartate; 5-Methylthio-D-ribose; N-Formylmethionine; 3-Phosphonooxypyruvate; S-Inosyl-L-homocysteine; S-Ribosyl-L-homocysteine; S-Methyl-5-thio-D-ribose 1-phosphate; S-Methyl-5-thio-D-ribulose 1-phosphate; Nicotianamine; Aminoacyl-L-methionine; S-Glutathionyl-L-cysteine; 3-Sulfinylpyruvate; 3-Sulfopyruvate; 3-Mercaptolactate; S-Sulfo-L-cysteine; Ethylene; 3-(Methylthio)propanoate; Sulfur dioxide; 1-Deoxy-D-xylulose 5-phosphate; HSO3-; (S)-3-Sulfolactate; (2R)-3-Sulfolactate; 1,2-Dihydroxy-5-(methylthio)pent-1-en-3-one; 2,3-Diketo-5-methylthiopentyl-1-phosphate; 2-Hydroxy-3-keto-5-methylthiopentenyl-1-phosphate; N-Acyl-L-homoserine lactone; 5'-S-Methyl-5'-thioinosine; gamma-L-Glutamyl-L-2-aminobutyrate; Ophthalmate; S-Methyl-1-thio-D-xylulose 5-phosphate

## Modules complete in this genome
Cysteine biosynthesis, serine => cysteine (M00021)

## Related pathways
Glycolysis / Gluconeogenesis; Alanine, aspartate and glutamate metabolism; Glycine, serine and threonine metabolism; Valine, leucine and isoleucine biosynthesis; Taurine and hypotaurine metabolism; Glutathione metabolism; Pyruvate metabolism; Propanoate metabolism; Pantothenate and CoA biosynthesis; Terpenoid backbone biosynthesis; Sulfur metabolism
